EMBL GEMs Cephaloticoccus primus CAG34: Exchange and demand reactions
Organism: Cephaloticoccus primus CAG34
120 reactions.

Boundary reactions, extracellular space, both ways: (S)-Propane-1,2-diol; D-Glucose; H2O; 1,4-alpha-D-glucan; H+; L-Leucine; 4-Aminobenzoate; 4-Hydroxybenzoate; L-Alanine; Chloride; L-Arabinose; 4-Aminobutanoate; Acetaldehyde; Acetate; N-Acetyl-D-mannosamine; Phosphate; Ammonium; D-Alanine; L-Threonine; Maltose; Maltotriose; N-Acetyl-D-glucosamine(anhydrous)N-Acetylmuramic acid; D Arabinose; Fe3+; Ornithine; L-Aspartate; Arsenite; Arsenate; Potassium; Cellobiose; Methanol; Butyrate (n-C4:0); Calcium; Citrate; Magnesium; Mn2+; Co2+; Zinc; Formate; CO2; Cytosine; Cu2+; O2; L-Glutamate; Diacetyl; Decanoate (n-C10:0); 2-3-dihydroxybenzoylserine trimer-Fe-III; Dimethyl sulfide; Dimethyl sulfoxide; DTMP; D-Galacturonate; Ethanol; H2; Fe2+; Ferrichrome; Ferrichrome minus Fe(III); Enterochelin; D-Glucose 1-phosphate; Sn-Glycero-3-phosphoethanolamine; Alpha-D-Galactose 1-phosphate; D-Galactose; D-Gluconate; D-Glucuronate; Beta-1,3/1,4-glucan (Barley, n=6, Glc beta1->3,4 Glc); Beta-1,3/1,4-glucan (Barley, n=4, Glc beta1->3,4 Glc); Glycerol; 4-Amino-4-deoxy-L-arabinose modified core oligosaccharide lipid A (G. metallireducens, variant 2); Guanine; Hydrogen sulfide; Protoheme; 4-Hydroxyphenylacetate; Hypoxanthine; L-Isoleucine; Indole; Myo-Inositol; KDO(2)-lipid IV(A); Lactose; KDO(2)-lipid (A); L-Lactate; Laminaribiose; Laminarin (n=30 repeat units, beta -1,3 glc); Two linked disacharide pentapeptide murein units (uncrosslinked, middle of chain); Two disacharide linked murein units, pentapeptide crosslinked tetrapeptide (A2pm->D-ala) (middle of chain); Three disacharide linked murein units (pentapeptide crosslinked tetrapeptide (A2pm->D-ala) tetrapeptide corsslinked tetrapeptide (A2pm->D-ala)) (middle of chain); Two disacharide linked murein units, tetrapeptide corsslinked tetrapeptide (A2pm->D-ala) (middle of chain); Three disacharide linked murein units (tetrapeptide crosslinked tetrapeptide (A2pm->D-ala) & tetrapeptide corsslinked tetrapeptide (A2pm->D-ala)) (middle of chain); Two linked disacharide pentapeptide and tetrapeptide murein units (uncrosslinked, middle of chain); Two linked disacharide tetrapeptide murein units (uncrosslinked, middle of chain); Two linked disacharide tetrapeptide and tripeptide murein units (uncrosslinked, middle of chain); Two linked disacharide pentapeptide and tripeptide murein units (uncrosslinked, middle of chain); Melibiose; Molybdate; Undecaprenyl-diphospho-N-acetylmuramoyl-(N-acetylglucosamine)-L-ala-D-glu-meso-2,6-diaminopimeloyl-D-ala-D-ala; Undecaprenyl diphosphate; NMN; Nitrite; Nitrate; Undecaprenyl diphosphate galactose-rhamnose-mannose-abequose-acetyl; Putrescine; Pullulan (n=1200 repeat units, alpha-1,4 and alph-1,6 bounds); Pyridoxine; Pyruvate; Sulfate; L-Valine; Ribitol; Spermidine; Salmochelin-S4-Fe-III; Salmochelin-S4; Sulfite; Thiamin; Thymine; Toluene; Thiosulfate; Undecaprenyl phosphate; Xanthine; Xylan (4 backbone units, 1 glcur side chain); Xylotriose; Xylobiose.
Boundary reactions, cytosol, leaves the system: 5'-deoxyribose; Molybdate.